Photosynthesis > photophosphorylation > photosystem II > PS-II complex > component PsbW
Anthoceros agrestis, MapMan bin assignment (PLAZA 5.0)

Identifier: 1.1.1.2.11
Parent bin: Photosynthesis > photophosphorylation > photosystem II > PS-II complex

Genes assigned to this bin (1):
- AagrBONN_evm.TU.Sc2ySwM_369.533
